Organism: Natronomonas pharaonis DSM 2160. Proteins placed by automatic annotation (unreviewed entries).

Other members. Genes: hbd2 (NP_2754A, A0A1U7EWJ0), hbd3 (NP_4322A, A0A1U7EYD4)

Pathway: fatty acid beta-oxidation (lipid metabolism) in Natronomonas pharaonis DSM 2160.
